Folate biosynthesis in Pyrococcus abyssi GE5 Orsay

Genome GCF_000195935.2 (Euryarchaeota); 4 of 9 orthologous groups present.

- FolE2, GTP cyclohydrolase II (COG1469; EC 3.5.4.16): PAB_RS01845 (WP_048146537.1, 266 aa)
  GTP + H2O = 7,8-dihydroneopterin 3'-triphosphate + formate + H(+)
- NIF3, GTP cyclohydrolase II (COG0327; EC 3.5.4.16): PAB_RS07655 (WP_010868539.1, 250 aa)
  GTP + H2O = 7,8-dihydroneopterin 3'-triphosphate + formate + H(+)
- PhoA, Alkaline phosphatase (COG1785; EC 3.1.3.1): PAB_RS05555 (WP_231845519.1, 477 aa)
  a phosphate monoester + H2O = an alcohol + phosphate
- FolP, Dihydropteroate synthase (COG0294; EC 2.5.1.15): PAB_RS01365 (WP_010867378.1, 504 aa)
  (7,8-dihydropterin-6-yl)methyl diphosphate + 4-aminobenzoate = 7,8-dihydropteroate + diphosphate
Not found in this genome: FolE (COG0302), FolB (COG1539), FolK (COG0801), FolC (COG0285), FolA (COG0262)
